L-threonine biosynthesis in Flavobacterium franklandianum

Class: Amino-acid biosynthesis. Proteins placed by automatic annotation (unreviewed entries).

Sub-pathway: L-threonine from L-aspartate
Step 1 of 5: aspartate kinase (EC 2.7.2.4). Genes: FNW17_01965 (A0A553CTX2)
  L-aspartate + ATP = 4-phospho-L-aspartate + ADP [RHEA:23776]
Step 1 of 5: aspartate kinase (EC 2.7.2.4); homoserine dehydrogenase (EC 1.1.1.3). Genes: thrA (FNW17_09030, A0A553CKQ3), thrA (FNW17_06030, A0A553CP37)
  L-aspartate + ATP = 4-phospho-L-aspartate + ADP [RHEA:23776]
  L-homoserine + NAD(+) = L-aspartate 4-semialdehyde + NADH + H(+) [RHEA:15757]
  L-homoserine + NADP(+) = L-aspartate 4-semialdehyde + NADPH + H(+) [RHEA:15761]
Step 2 of 5: aspartate-semialdehyde dehydrogenase (EC 1.2.1.11). Genes: asd (FNW17_01695, A0A553CTT8)
  L-aspartate 4-semialdehyde + phosphate + NADP(+) = 4-phospho-L-aspartate + NADPH + H(+) [RHEA:24284]
Step 4 of 5: homoserine kinase (EC 2.7.1.39). Genes: thrB (FNW17_06025, A0A553CNV4)
  L-homoserine + ATP = O-phospho-L-homoserine + ADP + H(+) [RHEA:13985]
Step 5 of 5: threonine synthase (EC 4.2.3.1). Genes: thrC (FNW17_06010, A0A553CNQ5)
  O-phospho-L-homoserine + H2O = L-threonine + phosphate [RHEA:10840]
